L-methionine biosynthesis via de novo pathway in Aggregatibacter segnis ATCC 33393

Class: Amino-acid biosynthesis. Proteins placed by automatic annotation (unreviewed entries).

Sub-pathway: L-homoserine from L-aspartate
Step 1 of 3: aspartate kinase (EC 2.7.2.4). Genes: lysC (HMPREF9064_1414, E6KZ32)
  L-aspartate + ATP = 4-phospho-L-aspartate + ADP [RHEA:23776]
Step 1 of 3: aspartate kinase (EC 2.7.2.4); homoserine dehydrogenase (EC 1.1.1.3). Genes: thrA (HMPREF9064_0414, E6KW82)
  L-aspartate + ATP = 4-phospho-L-aspartate + ADP [RHEA:23776]
  L-homoserine + NAD(+) = L-aspartate 4-semialdehyde + NADH + H(+) [RHEA:15757]
  L-homoserine + NADP(+) = L-aspartate 4-semialdehyde + NADPH + H(+) [RHEA:15761]
Step 2 of 3: aspartate-semialdehyde dehydrogenase (EC 1.2.1.11). Genes: asd2 (HMPREF9064_1729, E6KZZ7)
  L-aspartate 4-semialdehyde + phosphate + NADP(+) = 4-phospho-L-aspartate + NADPH + H(+) [RHEA:24284]

Sub-pathway: L-methionine from L-homocysteine (MetE route)
Step 1 of 1: 5-methyltetrahydropteroyltriglutamate--homocysteine S-methyltransferase (EC 2.1.1.14). Genes: metE2 (HMPREF9064_0623, E6KWS9)
  5-methyltetrahydropteroyltri-L-glutamate + L-homocysteine = tetrahydropteroyltri-L-glutamate + L-methionine [RHEA:21196]

Sub-pathway: L-methionine from L-homocysteine (MetH route)
Step 1 of 1: methionine synthase (EC 2.1.1.13). Genes: metH (HMPREF9064_1049, E6KY17)
  (6S)-5-methyl-5,6,7,8-tetrahydrofolate + L-homocysteine = (6S)-5,6,7,8-tetrahydrofolate + L-methionine [RHEA:11172]

Sub-pathway: O-acetyl-L-homoserine from L-homoserine
Step 1 of 1: homoserine O-acetyltransferase (EC 2.3.1.31). Genes: metX (HMPREF9064_1018, E6KXY6)
  L-homoserine + acetyl-CoA = O-acetyl-L-homoserine + CoA [RHEA:13701]
